A KEGG organism pathway
Organism: Denitrovibrio acetiphilus (Prokaryotes > Bacteria > Deferribacterota > Denitrovibrio)
Projected from a reference pathway through KEGG orthologs, so not all of it need apply to this organism.

[Reaction sequence 1]
(1) Acetyl-CoA <=> Acetyl phosphate. Acetyl-CoA + Orthophosphate <=> CoA + Acetyl phosphate (R00230, EC 2.3.1.8). Catalysed by phosphate acetyltransferase: Dacet_2900.
(2) Acetyl phosphate <=> Acetate. ATP + Acetate <=> ADP + Acetyl phosphate (R00315, EC 2.7.2.1). Catalysed by acetate kinase: Dacet_2901.

[Reaction sequence 2 (genes listed for only part of it)]
(1) Acetyl-CoA => Pyruvate. 2 Reduced ferredoxin + Acetyl-CoA + CO2 + 2 H+ <=> 2 Oxidized ferredoxin + Pyruvate + CoA (R01196, EC 1.2.7.1, 1.2.7.11). Catalysed by 2-oxoglutarate/2-oxoacid ferredoxin oxidoreductase subunit alpha: Dacet_2342, Dacet_1994; 2-oxoglutarate/2-oxoacid ferredoxin oxidoreductase subunit beta: Dacet_2341, Dacet_1993; pyruvate-ferredoxin/flavodoxin oxidoreductase: Dacet_1693. Alternatively: Pyruvate + CoA + Oxidized flavodoxin <=> Acetyl-CoA + CO2 + Reduced flavodoxin (R10866, EC 1.2.8.1). Catalysed by pyruvate-ferredoxin/flavodoxin oxidoreductase: Dacet_1693.
(2) Pyruvate => Phosphoenolpyruvate. ATP + Pyruvate + Orthophosphate <=> AMP + Phosphoenolpyruvate + Diphosphate (R00206, EC 2.7.9.1). Catalysed by pyruvate, orthophosphate dikinase: Dacet_2811.
(3) Phosphoenolpyruvate => Oxaloacetate. Reaction R00345. No gene is listed for this step.
* Alternative to steps 2-3: Pyruvate => Oxaloacetate. ATP + Pyruvate + HCO3- <=> ADP + Orthophosphate + Oxaloacetate (R00344, EC 6.4.1.1). Catalysed by pyruvate carboxylase: Dacet_2330.
(4) Oxaloacetate => (S)-Malate. (S)-Malate + NAD+ <=> Oxaloacetate + NADH + H+ (R00342, EC 1.1.1.37). Catalysed by malate dehydrogenase: Dacet_2346.
(5) (S)-Malate <=> Fumarate. (S)-Malate <=> Fumarate + H2O (R01082, EC 4.2.1.2). Catalysed by fumarate hydratase, class I: Dacet_2358; fumarate hydratase subunit beta: Dacet_2359; fumarate hydratase, class II: Dacet_2357.
(6) Fumarate <=> Succinate. Quinone + Succinate <=> Hydroquinone + Fumarate (R02164, EC 1.3.5.1). Catalysed by succinate dehydrogenase flavoprotein subunit: Dacet_1998; succinate dehydrogenase iron-sulfur subunit: Dacet_1999; succinate dehydrogenase cytochrome b subunit: Dacet_1996.
(7) Succinate => Succinyl-CoA. ATP + Succinate + CoA <=> ADP + Orthophosphate + Succinyl-CoA (R00405, EC 6.2.1.5). Catalysed by succinyl-CoA synthetase alpha subunit: Dacet_2344; succinyl-CoA synthetase beta subunit: Dacet_2345.
(8) Succinyl-CoA => 2-Oxoglutarate. 2 Reduced ferredoxin + Succinyl-CoA + CO2 + 2 H+ <=> 2 Oxidized ferredoxin + 2-Oxoglutarate + CoA (R01197, EC 1.2.7.11, 1.2.7.3). Catalysed by 2-oxoglutarate/2-oxoacid ferredoxin oxidoreductase subunit alpha: Dacet_2342, Dacet_1994; 2-oxoglutarate/2-oxoacid ferredoxin oxidoreductase subunit beta: Dacet_2341, Dacet_1993; 2-oxoglutarate ferredoxin oxidoreductase subunit delta: Dacet_2343; 2-oxoglutarate ferredoxin oxidoreductase subunit gamma: Dacet_2340.
(9) 2-Oxoglutarate => Isocitrate. Isocitrate + NADP+ <=> 2-Oxoglutarate + CO2 + NADPH + H+ (R00267, EC 1.1.1.42). Catalysed by isocitrate dehydrogenase: Dacet_2347.
(10) Isocitrate => cis-Aconitate. Isocitrate <=> cis-Aconitate + H2O (R01900, EC 4.2.1.3). Catalysed by aconitate hydratase: Dacet_2028; aconitate hydratase 2 / 2-methylisocitrate dehydratase: Dacet_2353.
(11) cis-Aconitate => Citrate. Citrate <=> cis-Aconitate + H2O (R01325, EC 4.2.1.3). Catalysed by aconitate hydratase: Dacet_2028; aconitate hydratase 2 / 2-methylisocitrate dehydratase: Dacet_2353.
(12) Citrate => (3S)-Citryl-CoA. Reaction R01322. No gene is listed for this step.
(13) (3S)-Citryl-CoA => Oxaloacetate + Acetyl-CoA. Reaction R00354. No gene is listed for this step.

[Further reactions]
* Acetyl-CoA => Malonyl-CoA. ATP + Acetyl-CoA + HCO3- <=> ADP + Orthophosphate + Malonyl-CoA (R00742, EC 6.4.1.2). Catalysed by acetyl-CoA carboxylase, biotin carboxylase subunit: Dacet_0066, Dacet_1932; acetyl-CoA carboxylase carboxyl transferase subunit alpha: Dacet_1768; acetyl-CoA carboxylase carboxyl transferase subunit beta: Dacet_1859; acetyl-CoA carboxylase biotin carboxyl carrier protein: Dacet_0065.
* (S)-Methylmalonyl-CoA => (R)-Methylmalonyl-CoA. (R)-Methylmalonyl-CoA <=> (S)-Methylmalonyl-CoA (R02765, EC 5.1.99.1). Catalysed by methylmalonyl-CoA/ethylmalonyl-CoA epimerase: Dacet_2428.
* (R)-Methylmalonyl-CoA <=> Succinyl-CoA (R00833, EC 5.4.99.2). Catalysed by methylmalonyl-CoA mutase: Dacet_1930.
* Acetoacetyl-CoA => Acetyl-CoA. 2 Acetyl-CoA <=> CoA + Acetoacetyl-CoA (R00238, EC 2.3.1.9). Catalysed by acetyl-CoA C-acetyltransferase: Dacet_2513.
* CO2 => Formate. Formate + NADP+ <=> CO2 + NADPH + H+ (R00134, EC 1.17.1.10). Catalysed by formate dehydrogenase (NADP+) beta subunit: Dacet_2494.
* 10-Formyltetrahydrofolate => 5,10-Methenyltetrahydrofolate. 5,10-Methenyltetrahydrofolate + H2O <=> 10-Formyltetrahydrofolate + H+ (R01655, EC 3.5.4.9). Catalysed by methylenetetrahydrofolate dehydrogenase (NADP+) / methenyltetrahydrofolate cyclohydrolase: Dacet_2873.
* 5,10-Methenyltetrahydrofolate => 5,10-Methylenetetrahydrofolate. 5,10-Methylenetetrahydrofolate + NADP+ <=> 5,10-Methenyltetrahydrofolate + NADPH (R01220, EC 1.5.1.5). Catalysed by methylenetetrahydrofolate dehydrogenase (NADP+) / methenyltetrahydrofolate cyclohydrolase: Dacet_2873.
* 5,10-Methylenetetrahydrofolate => 5-Methyltetrahydrofolate. 5-Methyltetrahydrofolate + NAD+ <=> 5,10-Methylenetetrahydrofolate + NADH + H+ (R07168, EC 1.5.1.54). Catalysed by methylenetetrahydrofolate reductase (NADH): Dacet_1936.
* Acetate => Acetyl-CoA. ATP + Acetate + CoA <=> AMP + Diphosphate + Acetyl-CoA (R00235, EC 6.2.1.1). Catalysed by acetyl-CoA synthetase: Dacet_1247.

The pathway described above: Carbon fixation pathways in prokaryotes - Denitrovibrio acetiphilus
KEGG pathway dap00720
Class: Metabolism > Energy metabolism

[Modules complete in this genome]
* Phosphate acetyltransferase-acetate kinase pathway, acetyl-CoA => acetate (M00579)
